Pectin degradation in Martelella endophytica

Class: Glycan metabolism. Proteins placed by automatic annotation (unreviewed entries).

Sub-pathway: 2-dehydro-3-deoxy-D-gluconate from pectin
Step 4 of 5: 5-dehydro-4-deoxy-D-glucuronate isomerase (EC 5.3.1.17). Genes: kduI (TM49_07175, A0A0D5LN16), kduI (TM49_09015, A0A0D5LPU9), TM49_04560 (A0A0D5LV95), TM49_12275 (A0A0D5LW38)
  5-dehydro-4-deoxy-D-glucuronate = 3-deoxy-D-glycero-2,5-hexodiulosonate [RHEA:23896]
